Organism: Magnetococcus marinus MC-1, genome GCF_000014865.1 (Alphaproteobacteria); 21 of 21 orthologous groups of one pathway present.

- RpsA, Ribosomal protein S1 (COG0539): MMC1_RS00885 (WP_011711872.1, 570 aa)
- RpsB, Ribosomal protein S2 (COG0052): MMC1_RS09385 (WP_011713492.1, 262 aa)
- RpsC, Ribosomal protein S3 (COG0092): MMC1_RS04370 (WP_011712531.1, 210 aa)
- RpsD, Ribosomal protein S4 or related protein (COG0522): MMC1_RS04455 (WP_011712549.1, 208 aa)
- RpsE, Ribosomal protein S5 (COG0098): MMC1_RS04425 (WP_011712542.1, 177 aa)
- RpsF, Ribosomal protein S6 (COG0360): MMC1_RS12600 (WP_011714081.1, 144 aa)
- RpsG, Ribosomal protein S7 (COG0049): MMC1_RS04320 (WP_011712522.1, 156 aa)
- RpsH, Ribosomal protein S8 (COG0096): MMC1_RS04410 (WP_011712539.1, 132 aa)
- RpsI, Ribosomal protein S9 (COG0103): MMC1_RS01300 (WP_011711946.1, 130 aa)
- RpsJ, Ribosomal protein S10 (COG0051): MMC1_RS04335 (WP_041641963.1, 102 aa)
- RpsK, Ribosomal protein S11 (COG0100): MMC1_RS04450 (WP_011712548.1, 131 aa)
- RpsL, Ribosomal protein S12 (COG0048): MMC1_RS04315 (WP_011712521.1, 123 aa)
- RpsM, Ribosomal protein S13 (COG0099): MMC1_RS04445 (WP_011712547.1, 122 aa)
- RpsN, Ribosomal protein S14 (COG0199): MMC1_RS04405 (WP_320407291.1, 56 aa)
- RpsO, Ribosomal protein S15P/S13E (COG0184): MMC1_RS19140 (WP_011715260.1, 89 aa)
- RpsP, Ribosomal protein S16 (COG0228): MMC1_RS02605 (WP_011712196.1, 83 aa)
- RpsQ, Ribosomal protein S17 (COG0186): MMC1_RS04385 (WP_011712534.1, 83 aa)
- RpsR, Ribosomal protein S18 (COG0238): MMC1_RS12590 (WP_085987204.1, 77 aa)
- RpsS, Ribosomal protein S19 (COG0185): MMC1_RS04360 (WP_011712529.1, 92 aa)
- RpsT, Ribosomal protein S20 (COG0268): MMC1_RS17530 (WP_011714967.1, 92 aa)
- RpsU, Ribosomal protein S21 (COG0828): MMC1_RS09050 (WP_011713430.1, 67 aa)

Pathway or system: Ribosome 30S subunit.
